L-valine biosynthesis in Pseudomonas simiae

Class: Amino-acid biosynthesis. Proteins placed by automatic annotation (unreviewed entries).

Sub-pathway: L-valine from pyruvate
Step 1 of 4: acetolactate synthase (EC 2.2.1.6). Genes: ilvH (PS417_23805, A0A1N7U8X1), PS417_23810 (A0A1N7UNH7)
  2 pyruvate + H(+) = (2S)-2-acetolactate + CO2 [RHEA:25249]
Step 2 of 4: ketol-acid reductoisomerase (NADP(+)) (EC 1.1.1.86); ketol-acid reductoisomerase [NAD(P)(+)] (EC 1.1.1.383). Genes: ilvC (PS417_23800, A0A1N7UHE5)
  (2R)-2,3-dihydroxy-3-methylbutanoate + NADP(+) = (2S)-2-acetolactate + NADPH + H(+) [RHEA:22068]
  (2R,3R)-2,3-dihydroxy-3-methylpentanoate + NADP(+) = (S)-2-ethyl-2-hydroxy-3-oxobutanoate + NADPH + H(+) [RHEA:13493]
Step 3 of 4: dihydroxy-acid dehydratase (EC 4.2.1.9). Genes: ilvD (PS417_26890, A0A1N7UGR7)
  (2R)-2,3-dihydroxy-3-methylbutanoate = 3-methyl-2-oxobutanoate + H2O [RHEA:24809]
  (2R,3R)-2,3-dihydroxy-3-methylpentanoate = (S)-3-methyl-2-oxopentanoate + H2O [RHEA:27694]
Step 4 of 4: branched-chain-amino-acid transaminase (EC 2.6.1.42). Genes: PS417_17565 (A0A1N7TYZ0)
  L-leucine + 2-oxoglutarate = 4-methyl-2-oxopentanoate + L-glutamate [RHEA:18321]
  L-isoleucine + 2-oxoglutarate = (S)-3-methyl-2-oxopentanoate + L-glutamate [RHEA:24801]
  L-valine + 2-oxoglutarate = 3-methyl-2-oxobutanoate + L-glutamate [RHEA:24813]
